Organism: Prevotella micans F0438. Proteins placed by automatic annotation (unreviewed entries).

Sub-pathway: XMP from xanthine
Step 1 of 1: xanthine phosphoribosyltransferase (EC 2.4.2.22). Genes: xpt (HMPREF9140_02011, H1Q523)
  XMP + diphosphate = xanthine + 5-phospho-alpha-D-ribose 1-diphosphate [RHEA:10800]

Pathway: XMP biosynthesis via salvage pathway (purine metabolism) in Prevotella micans F0438.
